Cobalamine/B12 biosynthesis in Anaerotruncus colihominis VE303-02

Genome GCF_023008305.1 (Clostridia); 19 of 24 orthologous groups present.

- CysG, Uroporphyrinogen-III C-methyltransferase (COG0007; EC 2.1.1.107): K5I23_RS01410 (WP_006874207.1, 494 aa)
- CobF, Precorrin-2 methylase (COG2243; EC 2.1.1.130): K5I23_RS15320 (WP_006875344.1, 230 aa)
- CobJ, Precorrin-3B methylase (COG1010; EC 2.1.1.131): K5I23_RS04195 (WP_024731008.1, 249 aa)
- CobM, Precorrin-4 methylase (COG2875; EC 2.1.1.133;EC 2.1.1.271): K5I23_RS15325 (WP_006875343.1, 251 aa)
- CobK, Precorrin-6x reductase (COG2099; EC 1.3.1.54): K5I23_RS15335 (WP_024730363.1, 410 aa)
- CobL, Precorrin-6B methylase 1 (COG2241; EC 2.1.1.132): K5I23_RS15340 (WP_050751810.1, 403 aa)
- CobL, Precorrin-6B methylase 2 (COG2242; EC 2.1.1.132): K5I23_RS07360 (WP_195556714.1, 237 aa), K5I23_RS15340 (WP_050751810.1, 403 aa)
- CobH, Precorrin-8X methylmutase CbiC/CobH (COG2082; EC 5.4.99.61): K5I23_RS15395 (WP_006875329.1, 214 aa)
- CobB, Cobyrinic acid a,c-diamide synthase (COG1797; EC 6.3.5.9;EC6.3.5.11): K5I23_RS15345 (WP_024730364.1, 460 aa)
- CobT2, Cobalamin biosynthesis cobaltochelatase CobT subunit (COG4547; EC 6.6.1.2): K5I23_RS12825 (WP_006874989.1, 1074 aa)
- BtuR, ATP:corrinoid adenosyltransferase (COG2109; EC 2.5.1.17): K5I23_RS15390 (WP_006875330.1, 174 aa)
- CobQ, Cobyric acid synthase (COG1492; EC 6.3.5.10): K5I23_RS15385 (WP_006875331.1, 498 aa)
- CbiB, Cobalamin biosynthesis protein CobD/CbiB (COG1270; EC 6.3.1.10): K5I23_RS15375 (WP_024730368.1, 322 aa)
- CobU, Adenosyl cobinamide kinase/adenosyl cobinamide phosphate guanylyltransferase (COG2087; EC 2.7.7.62;EC 2.7.1.156): K5I23_RS15355 (WP_195462985.1, 177 aa), K5I23_RS15365 (WP_024730367.1, 128 aa)
- CobS, Cobalamin synthase CobS (adenosylcobinamide-GDP ribazoletransferase) (COG0368; EC 2.7.8.26): K5I23_RS15360 (WP_006875336.1, 257 aa)
- CbiK, Cobalamin biosynthesis protein CbiK, Co2+ chelatase (COG4822; EC 4.99.1.3): K5I23_RS04190 (WP_024731007.1, 292 aa)
- CbiG, Cobalt-precorrin 5A hydrolase (COG2073; EC 3.7.1.12): K5I23_RS15330 (WP_006875342.1, 346 aa)
- CbiD, Cobalt-precorrin-5B methyltransferase (COG1903; EC 2.1.1.195): K5I23_RS15315 (WP_006875345.1, 383 aa)
- CobT, NaMN:DMB phosphoribosyltransferase (COG2038; EC 2.4.2.21): K5I23_RS15350 (WP_024730365.1, 359 aa)
Not found in this genome: CobN (COG1429), PduO (COG2096), CobY (COG2266), SirB (COG2138), CbiZ (COG1865)
